Guanine degradation in Maylandia zebra

Class: Purine metabolism. Proteins placed by automatic annotation (unreviewed entries).

Sub-pathway: xanthine from guanine
Step 1 of 1: guanine deaminase (EC 3.5.4.3). Genes: ENSMZEG00005012936.1 (A0A3P9C4L7), ENSMZEG00005013451.1 (A0A3P9C718)
  guanine + H2O + H(+) = xanthine + NH4(+) [RHEA:14665]
